A KEGG organism pathway
Organism: Sulfobacillus acidophilus TPY (Prokaryotes > Bacteria > Clostridia > Sulfobacillus)
Genes are placed on KEGG's reference pathway by orthology. The organism may not use every step.

## Reactions
* Acrylic acid => Propenoyl-CoA. Acetyl-CoA + Acrylic acid <=> Acetate + Propenoyl-CoA (R05509, EC 2.8.3.12). Catalysed by glutaconate CoA-transferase, subunit B: gctB (TPY_1604).
* Acrylamide => Acrylic acid. Acrylic acid + Ammonia <=> Acrylamide + H2O (R05551, EC 3.5.1.4). Catalysed by amidase: TPY_1350, amiE (TPY_2008), TPY_3494.
* 3-Vinylcatechol => 2-Hydroxy-6-oxoocta-2,4,7-trienoate. 3-Vinylcatechol + Oxygen <=> 2-Hydroxy-6-oxoocta-2,4,7-trienoate (R05404, EC 1.13.11.2). Catalysed by catechol 2,3-dioxygenase: TPY_0633.
* 2-Hydroxy-6-oxoocta-2,4,7-trienoate => Acrylic acid + 2-Hydroxy-2,4-pentadienoate. 2-Hydroxy-6-oxoocta-2,4,7-trienoate + H2O <=> 2-Hydroxy-2,4-pentadienoate + Acrylic acid (R05362, EC 3.7.1.9). Catalysed by 2-hydroxymuconate-semialdehyde hydrolase: mhpC (TPY_0645).
* 2-Phenylacetamide => Phenylacetic acid. 2-Phenylacetamide + H2O <=> Phenylacetic acid + Ammonia (R02540, EC 3.5.1.4). Catalysed by amidase: TPY_1350, amiE, TPY_3494.

Name of this pathway: Styrene degradation - Sulfobacillus acidophilus TPY
KEGG pathway say00643
Class: Metabolism > Xenobiotics biodegradation and metabolism
